Organism: Azospirillum lipoferum 4B. Proteins placed by automatic annotation (unreviewed entries).

Sub-pathway: xanthine from guanine
Step 1 of 1: guanine deaminase (EC 3.5.4.3). Genes: guaD (AZOLI_p40369, G7ZH58)
  guanine + H2O + H(+) = xanthine + NH4(+) [RHEA:14665]

Pathway: guanine degradation (purine metabolism) in Azospirillum lipoferum 4B.
